A KEGG organism pathway
Organism: Orcinus orca (killer whale) (Eukaryotes > Animals > Mammals > Artiodactyla)
Genes are placed on KEGG's reference pathway by orthology. The organism may not use every step.

[Interactions and regulation (reference wiring, genes placed by orthology)]
* Hydrochloric acid activates 101270677 [PGA] group (101270677 [PGA], 101270917 [PGA], 117197331 [PGA], 125965130 [PGA]).

[Genes]
* DPP4 (101272821): dipeptidyl peptidase 4 isoform X1 [K01278; EC 3.4.14.5]
* PRCP (101270707): lysosomal Pro-X carboxypeptidase isoform X3 [K01285; EC 3.4.16.2]
* CPB1 (101269328): LOW QUALITY PROTEIN: carboxypeptidase B [K01291; EC 3.4.17.2]
* CPA2 (101271769): LOW QUALITY PROTEIN: carboxypeptidase A2 [K01298; EC 3.4.17.15]
* CPB2 (101269719): carboxypeptidase B2 [K01300; EC 3.4.17.20]
* 101283416: chymotrypsinogen B [K01310; EC 3.4.21.1]
* 101285785: chymotrypsinogen B isoform X1 [K01310; EC 3.4.21.1]
* 101286030: chymotrypsinogen 2 [K01310; EC 3.4.21.1]
* 101274113: trypsin-like [K01312; EC 3.4.21.4]
* PRSS2 (105748113): LOW QUALITY PROTEIN: trypsin-2 [K01312; EC 3.4.21.4]
* CELA3B (101269800): chymotrypsin-like elastase family member 3B [K01345; EC 3.4.21.70]
* 101288479: chymotrypsin-like elastase family member 2A [K01346; EC 3.4.21.71]
* MME (101279513): neprilysin isoform X1 [K01389; EC 3.4.24.11]
* MEP1A (101277573): meprin A subunit alpha [K01395; EC 3.4.24.18]
* ATP1A1 (101279507): sodium/potassium-transporting ATPase subunit alpha-1 [K01539; EC 7.2.2.13]
* ATP1A3 (101280223): sodium/potassium-transporting ATPase subunit alpha-3 isoform X2 [K01539; EC 7.2.2.13]
* ATP1A4 (101288540): LOW QUALITY PROTEIN: sodium/potassium-transporting ATPase subunit alpha-4 [K01539; EC 7.2.2.13]
* ATP1A2 (101288792): sodium/potassium-transporting ATPase subunit alpha-2 [K01539; EC 7.2.2.13]
* ATP1B3 (101277459): sodium/potassium-transporting ATPase subunit beta-3 [K01540]
* ATP1B1 (101286190): sodium/potassium-transporting ATPase subunit beta-1 [K01540]
* ATP1B2 (101286264): sodium/potassium-transporting ATPase subunit beta-2 [K01540]
* ATP1B4 (101286948): protein ATP1B4 isoform X2 [K01540]
* KCNK5 (101282552): potassium channel subfamily K member 5 [K04916]
* KCNQ1 (101277283): potassium voltage-gated channel KQT-like subfamily member 1 [K04926]
* KCNN4 (101275258): potassium intermediate/small conductance calcium-activated channel subfamily N member 4 [K04945]
* KCNJ13 (101280950): potassium inwardly-rectifying channel subfamily J member 13 [K05006]
* SLC6A19 (125964060): solute carrier family 6 (neurotransmitter transporter) member 19 [K05334]
* SLC1A1 (101273299): excitatory amino acid transporter 3 [K05612]
* SLC1A5 (101278077): solute carrier family 1 (neutral amino acid transporter), member 5 [K05616]
* SLC8A2 (101274346): sodium/calcium exchanger 2 isoform X1 [K05849]
* SLC8A1 (101284293): sodium/calcium exchanger 1 isoform X1 [K05849]
* SLC8A3 (101289104): sodium/calcium exchanger 3 isoform X2 [K05849]
* 101270677: pregnancy-associated glycoprotein 2-like [K06002; EC 3.4.23.1]
* 101270917: pepsin A-4-like [K06002; EC 3.4.23.1]
* 117197331: LOW QUALITY PROTEIN: pregnancy-associated glycoprotein 2-like [K06002; EC 3.4.23.1]
* 125965130: pregnancy-associated glycoprotein 2-like [K06002; EC 3.4.23.1]
* COL1A1 (101278764): collagen alpha-1(I) chain [K06236]
* COL1A2 (101289458): collagen alpha-2(I) chain [K06236]
* COL4A3 (101270978): collagen alpha-3(IV) chain [K06237]
* COL4A2 (101276186): collagen alpha-2(IV) chain [K06237]
* COL4A4 (101278113): collagen alpha-4(IV) chain [K06237]
* COL4A1 (101280233): collagen alpha-1(IV) chain isoform X1 [K06237]
* COL4A6 (101289595): collagen alpha-6(IV) chain isoform X1 [K06237]
* COL4A5 (101289846): collagen alpha-5(IV) chain isoform X1 [K06237]
* COL6A3 (101273414): collagen alpha-3(VI) chain isoform X1 [K06238]
* COL6A5 (101282272): collagen alpha-5(VI) chain [K06238]
* COL6A6 (101283292): collagen alpha-6(VI) chain [K06238]
* COL6A1 (101287775): collagen alpha-1(VI) chain [K06238]
* COL6A2 (101288202): collagen alpha-2(VI) chain isoform X1 [K06238]
* SLC3A2 (101285311): 4F2 cell-surface antigen heavy chain [K06519]
* COL18A1 (101286845): collagen alpha-1(XVIII) chain isoform X2 [K06823]
* COL17A1 (101277737): collagen type XVII alpha [K07603]
* COL9A3 (101271145): collagen alpha-3(IX) chain [K08131]
* COL9A1 (101279052): collagen alpha-1(IX) chain isoform X1 [K08131]
* COL9A2 (101282886): collagen alpha-2(IX) chain [K08131]
* COL12A1 (101287891): collagen type XII alpha [K08132]
* COL14A1 (101283197): collagen type XIV alpha [K08133]
* COL15A1 (101283658): collagen type XV alpha [K08135]
* SLC16A10 (101280714): MFS transporter, MCT family, solute carrier family 16 (monocarboxylic acid transporters), member 10 [K08187]
* MEP1B (101287646): meprin A subunit beta [K08606; EC 3.4.24.63]
* 101272605: carboxypeptidase A1 isoform X2 [K08779; EC 3.4.17.1]
* CPA3 (101290405): LOW QUALITY PROTEIN: mast cell carboxypeptidase A [K08780; EC 3.4.17.1]
* CTRL (101279145): LOW QUALITY PROTEIN: chymotrypsin-like protease CTRL-1 [K09632; EC 3.4.21.-]
* ACE2 (101283738): angiotensin-converting enzyme 2 isoform X1 [K09708; EC 3.4.17.23]
* SLC9A3 (101270215): solute carrier family 9 (sodium/hydrogen exchanger), member 3 [K12040]
* SLC7A8 (101269272): solute carrier family 7 (L-type amino acid transporter), member 8 [K13781]
* SLC7A7 (101285493): solute carrier family 7 (L-type amino acid transporter), member 7 [K13867]
* SLC7A9 (101270753): solute carrier family 7 (L-type amino acid transporter), member 9/15 [K13868]
* SLC15A1 (101278167): solute carrier family 15 (oligopeptide transporter), member 1 [K14206]
* SLC38A2 (101280073): sodium-coupled neutral amino acid symporter 2 isoform X1 [K14207]
* XPNPEP2 (101280430): xaa-Pro aminopeptidase 2 [K14208; EC 3.4.11.9]
* SLC36A4 (101283499): neutral amino acid uniporter 4 isoform X1 [K14209]
* SLC36A1 (101287260): proton-coupled amino acid transporter 1 isoform X1 [K14209]
* 101287496: proton-coupled amino acid transporter 3 isoform X4 [K14209]
* SLC3A1 (101278210): solute carrier family 3 (neutral and basic amino acid transporter), member 1 [K14210]
* ELN (101276586): elastin [K14211]
* 101270486: collagen alpha-1(XIII) chain [K16617]
* COL7A1 (101281873): collagen type VII alpha [K16628]
* COL21A1 (101272429): collagen type XXI alpha [K16629]
* COL22A1 (101269441): collagen type XXII alpha [K16630]
* COL10A1 (101276900): collagen type X alpha [K19479]
* COL2A1 (101276952): collagen alpha-1(II) chain [K19719]
* COL3A1 (101288838): collagen alpha-1(III) chain [K19720]
* COL5A1 (101270850): collagen alpha-1(V) chain isoform X1 [K19721]
* COL5A3 (101273964): collagen alpha-3(V) chain isoform X4 [K19721]
* COL24A1 (101281200): collagen alpha-1(XXIV) chain [K19721]
* COL27A1 (101286961): collagen alpha-1(XXVII) chain [K19721]
* COL11A1 (101287083): collagen alpha-1(XI) chain [K19721]
* COL11A2 (101287796): collagen alpha-2(XI) chain [K19721]
* COL5A2 (101289092): collagen alpha-2(V) chain isoform X1 [K19721]
* COL8A2 (101278704): collagen type VIII alpha [K23455]
* COL8A1 (101285605): collagen type VIII alpha [K23455]
* COL16A1 (101275913): collagen type XVI alpha [K24339]
* COL19A1 (101271670): collagen alpha-1(XIX) chain [K24340]
* COL23A1 (101285760): collagen alpha-1(XXIII) chain isoform X1 [K24355]
* COL25A1 (101286107): collagen alpha-1(XXV) chain isoform X1 [K24356]
* COL20A1 (101287016): collagen type XX alpha [K24357]

The pathway described above: Protein digestion and absorption - Orcinus orca (killer whale)
KEGG pathway oor04974
Class: Organismal Systems > Digestive system
